Klebsiella pneumoniae WSHvKP
============================

Carbohydrate-active enzymes of this genome, by CAZy family (locus or protein name [GenBank protein]).
Taxonomy ID: 573
Lineage: cellular organisms; Bacteria; Pseudomonadati; Pseudomonadota; Gammaproteobacteria; Enterobacterales; Enterobacteriaceae; Klebsiella; complex; Klebsiella pneumoniae
Glycoside Hydrolases (GH) in 59 proteins; GlycosylTransferases (GT) in 46 proteins; Polysaccharide Lyases (PL) in 1 proteins; Carbohydrate Esterases (CE) in 4 proteins; Carbohydrate-Binding Modules (CBM) in 12 proteins

GH1 (8): HQ868_05185 [QKJ43517.1]; HQ868_06590 [QKJ43771.1]; HQ868_07905 (AscB) [QKJ44014.1]; HQ868_16580 [QKJ45598.1]; HQ868_11120 [QKJ44585.1]; HQ868_04260 [QKJ43338.1]; HQ868_03845 [QKJ43263.1]; HQ868_05100 [QKJ43500.1]
GH2 (1): HQ868_13000 [QKJ44928.1]
GH3 (2): HQ868_15340 (NagZ) [QKJ45369.1]; HQ868_07945 (BglX) [QKJ44022.1]
GH4 (7): HQ868_22085 [QKJ46598.1]; HQ868_12575 [QKJ44850.1]; HQ868_14225 [QKJ45159.1]; HQ868_14605 [QKJ45231.1]; HQ868_00105 [QKJ42562.1]; HQ868_00480 [QKJ42630.1]; HQ868_22810 [QKJ46729.1]
GH5+CBM35 (1): HQ868_05095 [QKJ43499.1]
GH8 (2): HQ868_01135 [QKJ42753.1]; HQ868_01175 (BcsZ) [QKJ42760.1]
GH13 (4): HQ868_22075 (TreC) [QKJ46596.1]; HQ868_11780 [QKJ44710.1]; HQ868_00895 [QKJ42707.1]; HQ868_08755 (AmyA) [QKJ44167.1]
GH18 (1): HQ868_14780 [QKJ45266.1]
GH23 (5): HQ868_21010 (SltY) [QKJ46412.1]; HQ868_03505 (MltC) [QKJ47111.1]; HQ868_23110 [QKJ46786.1]; HQ868_09365 (EmtA) [QKJ44276.1]; HQ868_06300 (MltF) [QKJ43715.1]
GH23+CBM50+CBM50 (1): HQ868_19790 (MltD) [QKJ46189.1]
GH24 (1): HQ868_05860 [QKJ43640.1]
GH31 (2): HQ868_16555 [QKJ45593.1]; HQ868_00470 (YicI) [QKJ42628.1]
GH32 (2): HQ868_18155 [QKJ45879.1]; HQ868_04200 [QKJ47119.1]
GH36 (1): HQ868_24300 [QKJ46996.1]
GH37 (2): HQ868_09375 [QKJ44278.1]; HQ868_01235 (TreF) [QKJ42771.1]
GH39 (1): HQ868_08285 [QKJ44087.1]
GH42 (1): HQ868_18685 [QKJ45980.1]
GH43 (1): HQ868_20375 [QKJ46290.1]
GH43+CBM91 (1): HQ868_21670 [QKJ46528.1]
GH53 (1): HQ868_18690 [QKJ45981.1]
GH77 (1): HQ868_01655 (MalQ) [QKJ42852.1]
GH78 (1): HQ868_11510 [QKJ44662.1]
GH102 (1): HQ868_04620 (MltA) [QKJ43407.1]
GH103 (1): HQ868_05265 (MltB) [QKJ43533.1]
GH105 (1): HQ868_08920 [QKJ44192.1]
GH186 (2): HQ868_15550 (MdoG) [QKJ45405.1]; HQ868_11210 [QKJ44603.1]
GHnc (3): HQ868_00900 [QKJ42708.1]; HQ868_14280 [QKJ45170.1]; HQ868_15385 (YceG) [QKJ45377.1]
GT1 (1): HQ868_25290 (IroB) [QKJ47389.1]
GT2 (11): HQ868_01350 (ArnC) [QKJ42794.1]; HQ868_22750 (PgaC) [QKJ46717.1]; HQ868_00700 [QKJ42671.1]; HQ868_08270 [QKJ44084.1]; HQ868_01115 (BcsA) [QKJ42749.1]; HQ868_00765 [QKJ42684.1]; HQ868_00690 [QKJ42669.1]; HQ868_15545 (MdoH) [QKJ45404.1]; HQ868_08395 [QKJ44108.1]; HQ868_01165 (BcsA) [QKJ47094.1]; HQ868_08385 [QKJ44106.1]
GT4 (5): HQ868_00710 [QKJ42673.1]; HQ868_08290 [QKJ44088.1]; HQ868_08390 [QKJ44107.1]; HQ868_08280 [QKJ44086.1]; HQ868_00705 [QKJ42672.1]
GT4+GT2 (1): HQ868_21690 [QKJ46531.1]
GT5 (1): HQ868_01605 (GlgA) [QKJ42842.1]
GT9 (5): HQ868_14885 [QKJ47225.1]; HQ868_00725 [QKJ42676.1]; HQ868_00740 (RfaC) [QKJ42679.1]; HQ868_00715 (RfaQ) [QKJ42674.1]; HQ868_00745 (RfaF) [QKJ42680.1]
GT19 (1): HQ868_19945 (LpxB) [QKJ46213.1]
GT20 (1): HQ868_08905 (OtsA) [QKJ44189.1]
GT26 (1): HQ868_23835 (RffM) [QKJ46910.1]
GT28 (1): HQ868_20475 (MurG) [QKJ46310.1]
GT30 (1): HQ868_00695 (WaaA) [QKJ42670.1]
GT35 (2): HQ868_01610 (GlgP) [QKJ42843.1]; HQ868_01650 (MalP) [QKJ42851.1]
GT51 (4): HQ868_06465 (PbpC) [QKJ43748.1]; HQ868_20100 (MrcB) [QKJ46243.1]; HQ868_01750 (MrcA) [QKJ42871.1]; HQ868_02475 (MtgA) [QKJ43009.1]
GT56 (1): HQ868_23845 [QKJ46912.1]
GT73 (1): HQ868_00735 [QKJ42678.1]
GT83 (1): HQ868_01365 (ArnT) [QKJ42797.1]
GT111+GT8 (1): HQ868_08375 [QKJ44104.1]
GT119 (2): HQ868_20480 (FtsW) [QKJ46311.1]; HQ868_17510 (MrdB) [QKJ45760.1]
GT120 (1): HQ868_23840 (WzyE) [QKJ46911.1]
GT121 (1): HQ868_00730 [QKJ42677.1]
GTnc (1): HQ868_08275 [QKJ44085.1]
PL22 (1): HQ868_04170 [QKJ43322.1]
CE4 (1): HQ868_12035 (PuuE) [QKJ44755.1]
CE8 (1): HQ868_16890 [QKJ45658.1]
CE9 (1): HQ868_17350 (NagA) [QKJ45738.1]
CE11 (1): HQ868_20445 (LpxC) [QKJ46304.1]
CBM34+GH13 (1): HQ868_19165 (MalZ) [QKJ46073.1]
CBM41+CBM48+GH13 (1): HQ868_20120 (PulA) [QKJ46246.1]
CBM48+GH13 (2): HQ868_01595 (GlgX) [QKJ42840.1]; HQ868_01590 (GlgB) [QKJ42839.1]
CBM50 (4): HQ868_03915 [QKJ43276.1]; HQ868_12380 (LysM) [QKJ44819.1]; HQ868_09010 (MepM) [QKJ44210.1]; HQ868_04935 (NlpD) [QKJ43467.1]